DUMP biosynthesis in Gordonia asplenii

Class: Pyrimidine metabolism. Proteins placed by automatic annotation (unreviewed entries).

Sub-pathway: dUMP from dCTP
Step 1 of 1: dCTP deaminase (dUMP-forming) (EC 3.5.4.30). Genes: dcd (HH308_15110, A0A848KWC2)
  dCTP + 2 H2O = dUMP + NH4(+) + diphosphate [RHEA:19205]

Sub-pathway: dUMP from dCTP (dUTP route)
Step 2 of 2: dUTP diphosphatase (EC 3.6.1.23). Genes: dut (HH308_01815, A0A848KPK8)
  dUTP + H2O = dUMP + diphosphate + H(+) [RHEA:10248]
